Solute transport > carrier-mediated transport > BART superfamily > AEC family > auxin efflux transporter (PIN)
Vanilla planifolia, MapMan bin assignment (PLAZA 5.0)

Identifier: 24.2.5.2.1
Parent bin: Solute transport > carrier-mediated transport > BART superfamily > AEC family

Genes assigned to this bin (11):
- HPP92_013907
- HPP92_008053
- HPP92_023483
- HPP92_000349
- HPP92_000416
- HPP92_007669
- HPP92_023482
- HPP92_020630
- HPP92_000348
- HPP92_007998
- HPP92_007670
